Dimethylallyl diphosphate biosynthesis in Merismopedia glauca CCAP 1448/3

Class: Isoprenoid biosynthesis. Proteins placed by automatic annotation (unreviewed entries).

Sub-pathway: dimethylallyl diphosphate from (2E)-4-hydroxy-3-methylbutenyl diphosphate
Step 1 of 1: 4-hydroxy-3-methylbut-2-enyl diphosphate reductase (EC 1.17.7.4). Genes: ispH (C7B64_09490, A0A2T1C4N3)
  dimethylallyl diphosphate + 2 oxidized [2Fe-2S]-[ferredoxin] + H2O = (2E)-4-hydroxy-3-methylbut-2-enyl diphosphate + 2 reduced [2Fe-2S]-[ferredoxin] + 2 H(+) [RHEA:24825]
  isopentenyl diphosphate + 2 oxidized [2Fe-2S]-[ferredoxin] + H2O = (2E)-4-hydroxy-3-methylbut-2-enyl diphosphate + 2 reduced [2Fe-2S]-[ferredoxin] + 2 H(+) [RHEA:24488]
